# RNA biosynthesis > transcriptional regulation > transcription factor (GRAS)

Organism: Coffea canephora
Source: MapMan bin assignment (PLAZA 5.0)

Genes assigned to this bin (50):
Cc00_g06820, Cc00_g08580, Cc01_g04280, Cc01_g04290, Cc01_g04300, Cc01_g04310, Cc01_g04900, Cc01_g05900, Cc01_g06640, Cc01_g06650, Cc01_g07010, Cc01_g13060, Cc01_g13070, Cc01_g18150, Cc02_g02540, Cc02_g07650, Cc02_g24390, Cc02_g29570, Cc03_g00940, Cc03_g00950, Cc03_g03300, Cc03_g12280, Cc04_g01330, Cc05_g00010, Cc05_g00060,
Cc05_g05360, Cc05_g13080, Cc05_g15850, Cc06_g00940, Cc06_g00950, Cc06_g22660, Cc06_g22670, Cc07_g01010, Cc07_g06890, Cc07_g07090, Cc07_g09180, Cc07_g09460, Cc07_g10300, Cc07_g13590, Cc07_g16860, Cc07_g17440, Cc08_g04760, Cc08_g06100, Cc08_g12670, Cc08_g14050, Cc09_g00640, Cc10_g13150, Cc10_g15260, Cc11_g08290, Cc11_g16400

Identifier: 15.5.12
Parent bin: RNA biosynthesis > transcriptional regulation
